# Two-component system - Photorhabdus asymbiotica
KEGG pathway pay02020
Organism: Photorhabdus asymbiotica (Prokaryotes > Bacteria > Enterobacteria > Photorhabdus)
The steps and any description are KEGG's general ones. This genome's genes are matched to them by orthology.
Class: Environmental Information Processing > Signal transduction

[Interactions and regulation (reference wiring, genes placed by orthology)]
- Orthophosphate is linked to phoR (relation type not given).
- phoR activates phoB by phosphorylation.
- phoB induces expression of phoA.
- Nitrate/Nitrite is linked to narX (relation type not given).
- Magnesium cation is linked to phoQ (relation type not given).
- phoQ activates phoP by phosphorylation.
- phoP induces expression of PAU_02601 [pagC].
- Polymyxin B is linked to phoQ (relation type not given).
- Potassium cation is linked to envZ (relation type not given).
- envZ activates ompR by phosphorylation.
- ompR induces expression of ompN2/ompN1.
- D-Glucose 6-phosphate is linked to uhpC (relation type not given).
- L-Fucose is linked to uhpB (relation type not given).
- uhpB activates uhpA by phosphorylation.
- narP induces expression of fdnG.
- cpxA activates cpxR by phosphorylation.
- D-Glucose is linked to the complex of rcsC + rcsF (relation type not given).
- The complex of rcsC + rcsF activates yojN by phosphorylation.
- yojN activates rcsB/pvpR by phosphorylation.
- sdiA1/sdiA2 activates uvrY.
- PAU_03210 [csrA] induces expression of barA.
- barA activates uvrY by phosphorylation.
- baeS activates baeR by phosphorylation.
- baeR represses expression of mdtA, mdtB and mdtC.
- Potassium cation activates kdpD.
- kdpD activates kdpE by phosphorylation.
- kdpE induces expression of kdpA, kdpB and kdpC.
- Ubiquinone/Menaquinone/2-Demethylmenaquinone inhibits arcB.
- arcB activates arcA by phosphorylation.
- tctE activates tctD by phosphorylation.
- tctD induces expression of tctA, tctB and tctC.
- glnD activates glnB.
- glnB activates glnL.
- glnL activates glnG by phosphorylation.
- glnG induces expression of glnA.
- Nitrogen is linked to glnL (relation type not given).
- atoC induces expression of atoD, atoA and yqeF.
- yfhK activates the complex of yfhA + rpoN by phosphorylation.
- The complex of cheA + cheD/tap + cheW activates cheY and cheB by phosphorylation.
- cheB inhibits cheD/tap by demethylation.
- cheR activates cheD/tap by methylation.
- PAU_03782 [ssrA] activates PAU_03781 [ssrB] by phosphorylation.
- PAU_03781 [ssrB] induces expression of PAU_03782 [ssrA] and PAU_03781 [ssrB].
- flgM inhibits fliA.

[Genes]
- phoR (PAU_03501): positive and negative sensor protein for pho regulon (positive an negative sensor protein for pho regulon phor) [K07636; EC 2.7.13.3]
- phoB (PAU_03502): phosphate regulon transcriptional regulatory protein phob [K07657]
- phoA (PAU_00480): alkaline phosphatase [K01077; EC 3.1.3.1]
- pstS (PAU_00162): phosphate-binding periplasmic protein psts [K02040]
- phoQ (PAU_01733): sensor protein [K07637; EC 2.7.13.3]
- phoP (PAU_01734): two-component response regulator phop [K07660]
- PAU_02601: similar to putative pagc-like virulence-related membrane protein [K07804]
- envZ (PAU_00161): osmolarity sensor protein EnvZ [K07638; EC 2.7.13.3]
- ompR (PAU_00160): transcriptional regulatory protein ompr [K07659]
- ompN2 (PAU_02765): outer membrane protein n (porin ompn) [K09476]
- ompN1 (PAU_02764): outer membrane protein ompN [K09476]
- cpxA (PAU_04310): two-component sensor kinase [K07640; EC 2.7.13.3]
- cpxR (PAU_04309): transcriptional two-component response regulatory protein cpxr [K07662]
- baeS (PAU_01765): sensory histidine kinase protein [K07642; EC 2.7.13.3]
- baeR (PAU_01764): transcriptional regulatory protein baer [K07664]
- mdtA (PAU_01768): multidrug resistance protein mdta precursor (multidrug transporte mdta) [K07799]
- mdtB (PAU_01767): multidrug resistance protein mdtb (multidrug transporter mdtb) [K07788]
- mdtC (PAU_01766): multidrug resistance protein mdtc (multidrug transporter mdtc) [K07789]
- arnB (PAU_01875): UDP-4-amino-4-deoxy-l-arabinose--oxoglutarate aminotransferase [K07806; EC 2.6.1.87]
- flhD (PAU_02691): transcriptional activator flhd [K02403]
- flhC (PAU_02690): flagellar transcriptional activator FlhC [K02402]
- fliC (PAU_02609): flagellin (flic) [K02406]
- fliA (PAU_02608): rna polymerase sigma factor for flagellar operon (sigma-f factor (sigma-27) (sigma-28) [K02405]
- motA (PAU_02689): chemotaxis mota protein [K02556]
- kdpD (PAU_02989): sensor protein (histidine kinase) [K07646; EC 2.7.13.3]
- kdpE (PAU_02990): transcriptional regulatory protein [K07667]
- kdpA (PAU_02986): potassium-transporting ATPase A chain [K01546]
- kdpB (PAU_02987): potassium-transporting ATPase B chain [K01547; EC 7.2.2.6]
- kdpC (PAU_02988): potassium-transporting atpase c chain [K01548]
- arcB (PAU_03644): aerobic respiration control sensor protein [K07648; EC 2.7.13.3]
- arcA (PAU_00532): negative response regulator of genes in aerobic pathways, (sensors arcb and cpxa) (dye resistance protein) [K07773]
- tctE (PAU_01446): sensor protein [K07649; EC 2.7.13.3]
- tctD (PAU_01445): two-component response regulator [K07774]
- tctA (PAU_01440): putative membrane protein [K07793]
- tctB (PAU_01441): conserved hypothetical protein [K07794]
- tctC (PAU_01442): conserved hypothetical protein [K07795]
- dnaA (PAU_00001): chromosomal replication initiator protein dnaA [K02313]
- sfcA (PAU_02896): NAD-dependent malic enzyme [K00027; EC 1.1.1.38]
- narX (PAU_02549): similar to nitrate/nitrite sensor protein narx [K07673; EC 2.7.13.3]
- narP (PAU_01819): nitrate/nitrite response regulator protein narp [K07685]
- fdnG (PAU_00744): fdnG, alpha subunit of formate dehydrogenase-N [K08348; EC 1.17.5.3]
- frdA (PAU_03748): fumarate reductase flavoprotein subunit [K00244; EC 1.3.5.1]
- frdB (PAU_03749): fumarate reductase iron-sulfur protein [K00245; EC 1.3.5.1]
- frdC (PAU_03750): fumarate reductase 15 kda hydrophobic protein [K00246]
- frdD (PAU_03751): fumarate reductase 13 kda hydrophobic protein [K00247]
- uhpC (PAU_00765): putative permease; hexosephosphate transport (putative regulator protein) [K07783]
- uhpB (PAU_00766): two-component sensor histidine kinase uhpb, phosphorylates uhpa [K20263; EC 2.7.13.3]
- uhpA (PAU_00767): two-component response regulator. hexose phosphate transport syste regulatory protein uhpa [K20264]
- rcsF (PAU_00666): exopolysaccharide synthesis regulatory protein rcsf [K06080]
- rcsC (PAU_01559): sensor protein [K07677; EC 2.7.13.3]
- yojN (PAU_01561): putative 2-component sensor protein [K07676; EC 2.7.13.3]
- rcsB (PAU_01560): capsular synthesis regulator component b [K07687]
- pvpR (PAU_02266): pvp response regulator (two-component response regulator bvg protein) [K07687]
- barA (PAU_00829): signal transduction histidine-protein kinase [K07678; EC 2.7.13.3]
- uvrY (PAU_02566): response regulator uvry [K07689]
- sdiA1 (PAU_00252): similar to probable transcription regulator SdiA of Escherichia coli [K07782]
- sdiA2 (PAU_00255): similar to probable transcription regulator SdiA of Escherichia coli [K07782]
- PAU_03210: Carbon storage regulator [K03563]
- pvpS (PAU_02265): pvp sensor (virulence sensor protein bvgs) [K07679; EC 2.7.13.3]
- ampC (PAU_00771): ampc-type class c beta-lactamase [K01467; EC 3.5.2.6]
- afaB (PAU_00203): afab [K07346]
- yraJ (PAU_02408): putative outer membrane protein [K07347]
- PAU_03859: putative usher protein (putative outer membrane usher protein) [K07347]
- lpfC (PAU_00205): similar to outer membrane usher protein [K07347]
- yraJ (PAU_00972): putative outer membrane protein [K07347]
- glnD (PAU_00642): [protein-pII] uridylyltransferase [K00990; EC 2.7.7.59]
- glnB (PAU_01330): nitrogen regulatory protein p-ii.1 [K04751]
- glnL (PAU_00178): nitrogen regulation protein nr(II) [K07708; EC 2.7.13.3]
- glnG (PAU_00177): nitrogen regulation protein nr(i) [K07712]
- glnA (PAU_00179): glutamine synthetase (glutamate--ammonia ligase) [K01915; EC 6.3.1.2]
- atoC (PAU_01021): acetoacetate metabolism regulatory protein atoc [K07714]
- atoD (PAU_01020): acetate CoA-transferase subunit alpha [K01034; EC 2.8.3.8, 2.8.3.9]
- atoA (PAU_01019): acetate coa-transferase beta subunit (acetyl-coa:acetoacetate co transferase beta subunit) [K01035; EC 2.8.3.8, 2.8.3.9]
- yqeF (PAU_03772): probable acetyl-CoA acetyltransferase [K00626; EC 2.3.1.9]
- dctA (PAU_03012): c4-dicarboxylate transport protein [K11103]
- rpoN (PAU_03679): rna polymerase sigma-54 factor [K03092]
- yfhK (PAU_01326): two-component signal transduction system,sensor-like His kinase regulatory protein [K07711; EC 2.7.13.3]
- yfhA (PAU_01328): similar to putative 2-component transcriptional regulator yfha o escherichia coli [K07715]
- cheR (PAU_02683): chemotaxis protein methyltransferase [K00575; EC 2.1.1.80]
- cheD (PAU_02685): methyl-accepting chemotaxis protein i (mcp-i) (serine chemorecepto protein) [K05874]
- tap (PAU_02684): methyl-accepting chemotaxis protein iv, peptide sensor receptor [K05877]
- cheW (PAU_02686): purine binding chemotaxis protein [K03408]
- cheA (PAU_02687): chemotaxis protein chea [K03407; EC 2.7.13.3]
- cheY (PAU_02681): chemotaxis protein chey [K03413]
- cheB (PAU_02682): chemotaxis response regulator protein-glutamate methylesterase [K03412; EC 3.1.1.61, 3.5.1.44]
- luxC (PAU_02514): acyl-CoA reductase [K03400; EC 1.2.1.50]
- luxD (PAU_02513): acyl transferase [K15853; EC 2.3.1.-]
- luxA (PAU_02512): luciferase [K00494; EC 1.14.14.3]
- luxB (PAU_02511): luciferase beta subunit [K15854; EC 1.14.14.3]
- luxE (PAU_02510): LuxE bioluminescence protein [K06046; EC 6.2.1.19]
- PAU_04152: conserved hypothetical protein [K06046; EC 6.2.1.19]
- PAU_03782: two-component sensor/regulator precursor [K14978]
- PAU_03781: putative two-component response regulator [K14979]
- gltL (PAU_03155): glutamate/aspartate transport atp-binding protein gltl [K10004; EC 7.4.2.1]
- gltK (PAU_03154): glutamate/aspartate transport system permease protein gltk [K10002]
- gltJ (PAU_03153): glutamate/aspartate transport system permease protein gltj [K10003]
- gltI (PAU_03152): glutamate/aspartate transport system permease protein glti [K10001]
- crp (PAU_00306): catabolite gene activator (camp receptor protein) (camp-regulator protein) [K10914]
- PAU_03288: Glutaminase [K01425; EC 3.5.1.2]
- cydA2 (PAU_02967): cytochrome d ubiquinol oxidase subunit 1 [K00425; EC 7.1.1.7]
- cioA (PAU_02547): ubiquinol oxidase subunit i, cyanide insensitive [K00425; EC 7.1.1.7]
- cydA1 (PAU_00874): cytochrome d ubiquinol oxidase subunit 1 [K00425; EC 7.1.1.7]
- cydB2 (PAU_02966): cytochrome d ubiquinol oxidase subunit 2 [K00426; EC 7.1.1.7]
- cioB (PAU_02548): ubiquinol oxidase subunit ii, cyanide insensitive [K00426; EC 7.1.1.7]
- cydB1 (PAU_00875): cytochrome d terminal oxidase polypeptide subunit II [K00426; EC 7.1.1.7]
- PAU_02965: putative membrane protein [K00424; EC 7.1.1.7]
- rtxB (PAU_03077): RTX toxin ABC transporter protein [K12530]
- rtxD (PAU_03078): RTX toxin ABC transporter protein [K12532]
- PAU_03079: Putative toxin transporter [K12531]
- tolC (PAU_03531): outer membrane protein tolc [K12340]
- PAU_01889: probable outer membrane protein [K12340]
- PAU_02198: putative outer membrane efflux protein [K12340]
- PAU_03369: MCF toxin [K19615]
- wza (PAU_01073): similar to putative polysaccharide export protein yccz [K01991]
- wzb (PAU_01074): conserved hypothetical protein [K25307; EC 3.1.3.48]
- wzc (PAU_01075): tyrosine-protein kinase wzc [K16692; EC 2.7.10.3]
- wecB (PAU_04140): udp-n-acetylglucosamine 2-epimerase [K01791; EC 5.1.3.14]
- wecC (PAU_04139): udp-n-acetyl-d-mannosaminuronic acid dehydrogenase (udp-mannac dehydrogenase) [K02472; EC 1.1.1.336]
- PAU_03224: Similar to sigma-70 factor [K23514]
- fecI (PAU_03939): probable rna polymerase sigma factor feci [K23514]
- fecR (PAU_03940): protein fecr [K07165]
- flgM (PAU_02653): negative regulator of flagellin synthesis (anti-sigma-28 factor) flgm [K02398]
